Solute transport > carrier-mediated transport > APC superfamily > AAAP family > amino acid transporter (LHT)
Eucalyptus grandis, MapMan bin assignment (PLAZA 5.0)

Identifier: 24.2.3.4.2
Parent bin: Solute transport > carrier-mediated transport > APC superfamily > AAAP family

Genes assigned to this bin (24):
- Eucgr.F01731
- Eucgr.I02282
- Eucgr.J02298
- Eucgr.J02300
- Eucgr.L01818
- Eucgr.L01999
- Eucgr.L02171
- LOC104415709 (lysine histidine transporter-like 2)
- LOC104419164 (lysine histidine transporter 1)
- LOC104420616 (lysine histidine transporter 1)
- LOC104422682 (lysine histidine transporter 1)
- LOC104423922 (lysine histidine transporter 1)
- LOC104423925 (lysine histidine transporter 1)
- LOC104426187 (lysine histidine transporter 1)
- LOC104430200 (lysine histidine transporter 1)
- LOC104430384 (lysine histidine transporter 1)
- LOC104433293 (lysine histidine transporter-like 6)
- LOC104448908 (lysine histidine transporter-like 8)
- LOC104448909 (lysine histidine transporter-like 8)
- LOC104449358 (lysine histidine transporter-like 8)
- LOC104452012 (lysine histidine transporter-like 5)
- LOC104453456 (lysine histidine transporter-like 8)
- LOC104453457 (lysine histidine transporter-like 8)
- LOC104453458 (lysine histidine transporter-like 8)
